A KEGG organism pathway
Organism: Hydrocurvibacter mobilis (Prokaryotes > Bacteria > Campylobacterota > Hydrocurvibacte)
The steps and any description are KEGG's general ones. This genome's genes are matched to them by orthology.
Only part of this genome's gene assignments is listed here.

[Reaction sequence 1 (genes listed for only part of it)]
1) IMP => N6-(1,2-Dicarboxyethyl)-AMP. Reaction R01135.
2) N6-(1,2-Dicarboxyethyl)-AMP => AMP. N6-(1,2-Dicarboxyethyl)-AMP <=> Fumarate + AMP (R01083, EC 4.3.2.2). Catalysed by adenylosuccinate lyase: purB (WCX87_11300).
3) AMP <=> ADP. ATP + AMP <=> 2 ADP (R00127, EC 2.7.4.3). Catalysed by adenylate kinase: WCX87_05535.
4) ADP <=> ATP. ATP + NDP <=> ADP + Nucleoside triphosphate (R00331, EC 2.7.4.6). Catalysed by nucleoside-diphosphate kinase: ndk (WCX87_09045).

[Reaction sequence 2 (genes listed for only part of it)]
1) 5-Phospho-alpha-D-ribose 1-diphosphate + L-Glutamine => 5-Phosphoribosylamine. 5-Phosphoribosylamine + Diphosphate + L-Glutamate <=> L-Glutamine + 5-Phospho-alpha-D-ribose 1-diphosphate + H2O (R01072, EC 2.4.2.14). Catalysed by amidophosphoribosyltransferase: purF (WCX87_09920).
2) 5-Phosphoribosylamine => 5'-Phosphoribosylglycinamide. ATP + 5-Phosphoribosylamine + Glycine <=> ADP + Orthophosphate + 5'-Phosphoribosylglycinamide (R04144, EC 6.3.4.13). Catalysed by phosphoribosylamine---glycine ligase: purD (WCX87_09840).
3) 5'-Phosphoribosylglycinamide => 5'-Phosphoribosyl-N-formylglycinamide. 10-Formyltetrahydrofolate + 5'-Phosphoribosylglycinamide <=> Tetrahydrofolate + 5'-Phosphoribosyl-N-formylglycinamide (R04325, EC 2.1.2.2). Catalysed by phosphoribosylglycinamide formyltransferase 1: purN (WCX87_00980). Alternatively: Formate + ATP + 5'-Phosphoribosylglycinamide <=> ADP + Orthophosphate + 5'-Phosphoribosyl-N-formylglycinamide (R06974, EC 6.3.1.21). Catalysed by phosphoribosylglycinamide formyltransferase 2: purT (WCX87_00180).
4) 5'-Phosphoribosyl-N-formylglycinamide => 2-(Formamido)-N1-(5'-phosphoribosyl)acetamidine. ATP + 5'-Phosphoribosyl-N-formylglycinamide + L-Glutamine + H2O <=> ADP + Orthophosphate + 2-(Formamido)-N1-(5'-phosphoribosyl)acetamidine + L-Glutamate (R04463, EC 6.3.5.3). Catalysed by phosphoribosylformylglycinamidine synthase subunit PurS: purS (WCX87_03065); phosphoribosylformylglycinamidine synthase subunit PurQ / glutaminase: purQ (WCX87_03060); phosphoribosylformylglycinamidine synthase subunit PurL: purL (WCX87_03290).
5) 2-(Formamido)-N1-(5'-phosphoribosyl)acetamidine => Aminoimidazole ribotide. ATP + 2-(Formamido)-N1-(5'-phosphoribosyl)acetamidine <=> ADP + Orthophosphate + Aminoimidazole ribotide (R04208, EC 6.3.3.1). Catalysed by phosphoribosylformylglycinamidine cyclo-ligase: purM (WCX87_10820).
6) Aminoimidazole ribotide => 5-Carboxyamino-1-(5-phospho-D-ribosyl)imidazole. Reaction R07404.
7) 5-Carboxyamino-1-(5-phospho-D-ribosyl)imidazole <=> 1-(5-Phospho-D-ribosyl)-5-amino-4-imidazolecarboxylate. Reaction R07405.
8) 1-(5-Phospho-D-ribosyl)-5-amino-4-imidazolecarboxylate <=> 1-(5'-Phosphoribosyl)-5-amino-4-(N-succinocarboxamide)-imidazole. ATP + 1-(5-Phospho-D-ribosyl)-5-amino-4-imidazolecarboxylate + L-Aspartate <=> ADP + Orthophosphate + 1-(5'-Phosphoribosyl)-5-amino-4-(N-succinocarboxamide)-imidazole (R04591, EC 6.3.2.6). Catalysed by phosphoribosylaminoimidazole-succinocarboxamide synthase: purC (WCX87_03070).
9) 1-(5'-Phosphoribosyl)-5-amino-4-(N-succinocarboxamide)-imidazole <=> 1-(5'-Phosphoribosyl)-5-amino-4-imidazolecarboxamide. 1-(5'-Phosphoribosyl)-5-amino-4-(N-succinocarboxamide)-imidazole <=> Fumarate + 1-(5'-Phosphoribosyl)-5-amino-4-imidazolecarboxamide (R04559, EC 4.3.2.2). Catalysed by adenylosuccinate lyase: purB.
10) 1-(5'-Phosphoribosyl)-5-amino-4-imidazolecarboxamide => 1-(5'-Phosphoribosyl)-5-formamido-4-imidazolecarboxamide. 10-Formyltetrahydrofolate + 1-(5'-Phosphoribosyl)-5-amino-4-imidazolecarboxamide <=> Tetrahydrofolate + 1-(5'-Phosphoribosyl)-5-formamido-4-imidazolecarboxamide (R04560, EC 2.1.2.3). Catalysed by phosphoribosylaminoimidazolecarboxamide formyltransferase / IMP cyclohydrolase: purH (WCX87_03315).
11) 1-(5'-Phosphoribosyl)-5-formamido-4-imidazolecarboxamide <=> IMP. IMP + H2O <=> 1-(5'-Phosphoribosyl)-5-formamido-4-imidazolecarboxamide (R01127, EC 3.5.4.10). Catalysed by phosphoribosylaminoimidazolecarboxamide formyltransferase / IMP cyclohydrolase: purH.

[Reaction sequence 3 (genes listed for only part of it)]
1) IMP => Xanthosine 5'-phosphate. Reaction R01130.
2) Xanthosine 5'-phosphate => GMP. ATP + Xanthosine 5'-phosphate + Ammonia <=> AMP + Diphosphate + GMP (R01230, EC 6.3.5.2). Catalysed by GMP synthase (glutamine-hydrolysing): guaA (WCX87_01920). Alternatively: ATP + Xanthosine 5'-phosphate + L-Glutamine + H2O <=> AMP + Diphosphate + GMP + L-Glutamate (R01231, EC 6.3.5.2). Catalysed by GMP synthase (glutamine-hydrolysing): guaA.
3) GMP <=> GDP. ATP + GMP <=> ADP + GDP (R00332, EC 2.7.4.8). Catalysed by guanylate kinase: gmk (WCX87_01495).
4) GDP <=> GTP. ATP + GDP <=> ADP + GTP (R00330, EC 2.7.4.6). Catalysed by nucleoside-diphosphate kinase: ndk.

[Further reactions]
* IMP => Inosine. IMP + H2O <=> Inosine + Orthophosphate (R01126, EC 3.1.3.5). Catalysed by 5'/3'-nucleotidase: surE (WCX87_02745).
* AMP => Adenosine. AMP + H2O <=> Adenosine + Orthophosphate (R00183, EC 3.1.3.5). Catalysed by 5'/3'-nucleotidase: surE.
* GMP => Guanosine. GMP + H2O <=> Guanosine + Orthophosphate (R01227, EC 3.1.3.5). Catalysed by 5'/3'-nucleotidase: surE.
* D-Ribose 5-phosphate => 5-Phospho-alpha-D-ribose 1-diphosphate. ATP + D-Ribose 5-phosphate <=> AMP + 5-Phospho-alpha-D-ribose 1-diphosphate (R01049, EC 2.7.6.1). Catalysed by ribose-phosphate pyrophosphokinase: WCX87_08905.
* dAMP <=> dADP. ATP + dAMP <=> ADP + dADP (R01547, EC 2.7.4.3). Catalysed by adenylate kinase: WCX87_05535.
* dADP <=> dATP. ATP + dADP <=> ADP + dATP (R01137, EC 2.7.4.6). Catalysed by nucleoside-diphosphate kinase: ndk.
* dAMP <=> Deoxyadenosine. dAMP + H2O <=> Deoxyadenosine + Orthophosphate (R02088, EC 3.1.3.5). Catalysed by 5'/3'-nucleotidase: surE.
* Xanthine => Xanthosine 5'-phosphate. Xanthosine 5'-phosphate + Diphosphate <=> Xanthine + 5-Phospho-alpha-D-ribose 1-diphosphate (R02142, EC 2.4.2.22). Catalysed by xanthine phosphoribosyltransferase: WCX87_01215.
* Xanthosine 5'-phosphate => Xanthosine. Xanthosine 5'-phosphate + H2O <=> Xanthosine + Orthophosphate (R02719, EC 3.1.3.5). Catalysed by 5'/3'-nucleotidase: surE.
* Guanine => GMP. GMP + Diphosphate <=> Guanine + 5-Phospho-alpha-D-ribose 1-diphosphate (R01229, EC 2.4.2.22). Catalysed by xanthine phosphoribosyltransferase: WCX87_01215.
* dGDP <=> dGTP. ATP + dGDP <=> ADP + dGTP (R01857, EC 2.7.4.6). Catalysed by nucleoside-diphosphate kinase: ndk.
* dGTP => dGMP. dGTP + H2O <=> dGMP + Diphosphate (R01855, EC 3.6.1.-). Catalysed by XTP/dITP diphosphohydrolase: rdgB (WCX87_10400).
* dGMP <=> Deoxyguanosine. dGMP + H2O <=> Deoxyguanosine + Orthophosphate (R01968, EC 3.1.3.5). Catalysed by 5'/3'-nucleotidase: surE.
* dGMP <=> dGDP. ATP + dGMP <=> ADP + dGDP (R02090, EC 2.7.4.8). Catalysed by guanylate kinase: gmk.
* N6-Succino-2-amino-2'-deoxyadenylate => dZMP. N6-Succino-2-amino-2'-deoxyadenylate <=> dZMP + Fumarate (R12851, EC 4.3.2.2). Catalysed by adenylosuccinate lyase: purB.
* dZMP => dZDP. dZMP + ATP <=> dZDP + ADP (R12852, EC 2.7.4.8). Catalysed by guanylate kinase: gmk.
* dZDP => dZTP. dZDP + ATP <=> dZTP + ADP (R12853, EC 2.7.4.6). Catalysed by nucleoside-diphosphate kinase: ndk.
* Guanosine 3'-diphosphate 5'-triphosphate <=> Guanosine 3',5'-bis(diphosphate). Guanosine 3'-diphosphate 5'-triphosphate + H2O <=> Guanosine 3',5'-bis(diphosphate) + Orthophosphate (R03409, EC 3.6.1.11, 3.6.1.40). Catalysed by exopolyphosphatase / guanosine-5'-triphosphate,3'-diphosphate pyrophosphatase: WCX87_09240.
* IDP <=> ITP. ATP + IDP <=> ADP + ITP (R00722, EC 2.7.4.6). Catalysed by nucleoside-diphosphate kinase: ndk.
* ITP => IMP. ITP + H2O <=> IMP + Diphosphate (R00720, EC 3.6.1.66). Catalysed by XTP/dITP diphosphohydrolase: rdgB.
* alpha-D-Ribose 1-phosphate <=> D-Ribose 5-phosphate (R01057, EC 5.4.2.2). Catalysed by phosphoglucomutase: pgm (WCX87_04410); phosphomannomutase / phosphoglucomutase: WCX87_02220.
* XTP => Xanthosine 5'-phosphate. XTP + H2O <=> Xanthosine 5'-phosphate + Diphosphate (R02720, EC 3.6.1.66). Catalysed by XTP/dITP diphosphohydrolase: rdgB.
* dIDP <=> dITP. ATP + dIDP <=> ADP + dITP (R03530, EC 2.7.4.6). Catalysed by nucleoside-diphosphate kinase: ndk.
* dITP => 2'-Deoxyinosine 5'-phosphate. dITP + H2O <=> 2'-Deoxyinosine 5'-phosphate + Diphosphate (R03531, EC 3.6.1.66). Catalysed by XTP/dITP diphosphohydrolase: rdgB.
* 3'-AMP => Adenosine. 3'-AMP + H2O <=> Adenosine + Orthophosphate (R01562, EC 3.1.3.6). Catalysed by 5'/3'-nucleotidase: surE.
* Guanosine 3'-phosphate => Guanosine. Guanosine 3'-phosphate + H2O <=> Guanosine + Orthophosphate (R02148, EC 3.1.3.6). Catalysed by 5'/3'-nucleotidase: surE.

The pathway described above: Purine metabolism - Hydrocurvibacter mobilis
KEGG pathway hmz00230
Class: Metabolism > Nucleotide metabolism

[Modules complete in this genome]
* Adenine ribonucleotide biosynthesis, IMP => ADP,ATP (M00049)
* PRPP biosynthesis, ribose-5P => PRPP (M00005)
